CDP-diacylglycerol biosynthesis in Azotobacter vinelandii DJ

Class: Phospholipid metabolism. Proteins placed by automatic annotation (unreviewed entries).

Sub-pathway: CDP-diacylglycerol from sn-glycerol 3-phosphate
Step 3 of 3: phosphatidate cytidylyltransferase (EC 2.7.7.41). Genes: csdA (Avin_38940, C1DSU1)
  a 1,2-diacyl-sn-glycero-3-phosphate + CTP + H(+) = a CDP-1,2-diacyl-sn-glycerol + diphosphate [RHEA:16229]

Not placed at a step:
Other members. Genes: Avin_44370 (C1DGQ9)
